One subsystem of EMBL GEMs Corynebacterium singulare IBS B52218, a genome-scale metabolic model of Corynebacterium singulare IBS B52218: 4 reactions and 6 genes.
The model file names no subsystems; reactions are grouped by the subsystem or pathway that their identifiers have in BiGG, VMH, KEGG or MetaCyc, so a group may be only a fragment of its pathway.

1. L-alanine dehydrogenase, EC 1.4.1.1
   L-Alanine + H2O + NAD+ -> H+ + NADH + Ammonium + Pyruvate  (cytosol)
   Genes: WP_042532034.1

2. Pyridoxal-5-phosphate synthase
   Glyceraldehyde 3-phosphate + L-Glutamine + Alpha-D-Ribose 5-phosphate -> L-Glutamate + H+ + 3 H2O + Phosphate + Pyridoxal 5'-phosphate  (cytosol)
   Genes: WP_042529509.1 and WP_042529511.1

3. Ornithine transacetylase, EC 2.3.1.35
   N2-Acetyl-L-ornithine + L-Glutamate <-> N-Acetyl-L-glutamate + Ornithine  (cytosol)
   Genes: WP_042530260.1 or WP_042530997.1

4. PUTA3, EC 1.2.1.88
   L-Glutamate 5-semialdehyde + H2O + NAD+ -> L-Glutamate + 2 H+ + NADH  (cytosol)
   Genes: WP_042532519.1

Subsystem: Amino Acid Metabolism